# Nonribosomal peptide structures - Lentilactobacillus kefiri
KEGG pathway lkf01054
Organism: Lentilactobacillus kefiri (Prokaryotes > Bacteria > Bacilli > Lentilactobacillus)
The steps and any description are KEGG's general ones. This genome's genes are matched to them by orthology.
Class: Metabolism > Metabolism of terpenoids and polyketides

Genes
  DNL43_10645: amino acid racemase [K01779; EC 5.1.1.13]
